Viral life cycle - HIV-1 - Pseudomonas nanhaiensis
KEGG pathway pnn03250
Organism: Pseudomonas nanhaiensis (Prokaryotes > Bacteria > other Gammaproteobacteria > Halopseudomonas)
Genes are placed on KEGG's reference pathway by orthology. The organism may not use every step.
Only part of this genome's gene assignments is listed here.
Class: Genetic Information Processing > Information processing in viruses

## Genes
  KEM63_07425: peptidyl-prolyl cis-trans isomerase [K03767; EC 5.2.1.8]
